Rubisco shunt

Organism: Chromochloris zofingiensis
Source: CzofingiensisCyc enzyme list, placed on PMN pathways by enzyme name (computationally predicted pathway/genome database)

Reactions in order:
1. β-D-fructofuranose 6-phosphate + D-glyceraldehyde 3-phosphate <=> D-erythrose 4-phosphate + D-xylulose 5-phosphate (EC 2.2.1.1; 2TRANSKETO-RXN)
   enzyme: transketolase, encoded by Cz03g04080
2. β-D-fructofuranose 6-phosphate + D-erythrose 4-phosphate <=> D-sedoheptulose 7-phosphate + D-glyceraldehyde 3-phosphate (EC 2.2.1.2; TRANSALDOL-RXN)
   enzyme: transaldolase, encoded by Cz06g25040, Cz04g12210
3. D-sedoheptulose 7-phosphate + D-glyceraldehyde 3-phosphate <=> D-ribose 5-phosphate + D-xylulose 5-phosphate (EC 2.2.1.1; 1TRANSKETO-RXN)
   enzyme: transketolase, encoded by Cz03g04080
4. D-ribose 5-phosphate <=> D-ribulose 5-phosphate (EC 5.3.1.6; RIB5PISOM-RXN)
   enzyme: ribose-5-phosphate isomerase, encoded by Cz09g17220, Cz01g08190, Cz05g13260
5. D-xylulose 5-phosphate <=> D-ribulose 5-phosphate (EC 5.1.3.1; RIBULP3EPIM-RXN)
   enzyme: ribulose-phosphate 3-epimerase, encoded by Cz14g07140, Cz05g11190, Cz04g31230
   follows step 3
6. D-ribulose 5-phosphate + ATP => H+ + D-ribulose-1,5-bisphosphate + ADP (EC 2.7.1.19; PHOSPHORIBULOKINASE-RXN)
   enzyme: phosphoribulokinase, encoded by Cz07g08080, Cz07g08090
   follows step 4
7. D-ribulose-1,5-bisphosphate + CO2 + H2O => 2 3-phospho-D-glycerate + 2 H+ (EC 4.1.1.39; RIBULOSE-BISPHOSPHATE-CARBOXYLASE-RXN)
   enzyme: ribulose bisphosphate carboxylase, encoded by Cz17g13100, CzCPg00360
8. 3-phospho-D-glycerate <=> 2-phospho-D-glycerate (EC 5.4.2.12; 3PGAREARR-RXN)
   enzyme: 2,3-bisphosphoglycerate-independent phosphoglycerate mutase, encoded by Cz04g11130, Cz09g03220
9. 2-phospho-D-glycerate <=> phosphoenolpyruvate + H2O (EC 4.2.1.11; 2PGADEHYDRAT-RXN)
   enzyme: enolase, encoded by Cz05g10010
   follows step 7
10. H+ + phosphoenolpyruvate + ADP => pyruvate + ATP (EC 2.7.1.40; PEPDEPHOS-RXN)
   enzyme: pyruvate kinase, encoded by Cz14g14130, Cz01g21060, Cz16g00040, Cz10g06190, Cz15g09100, UNPLg00362, Cz04g17040, Cz08g12170, Cz04g17050
   follows step 7

Genes (25): Cz03g04080, Cz06g25040, Cz04g12210, Cz09g17220, Cz01g08190, Cz05g13260, Cz14g07140, Cz05g11190, Cz04g31230, Cz07g08080, Cz07g08090, Cz17g13100, CzCPg00360, Cz04g11130, Cz09g03220, Cz05g10010, Cz14g14130, Cz01g21060, Cz16g00040, Cz10g06190, Cz15g09100, UNPLg00362, Cz04g17040, Cz08g12170, Cz04g17050

Identifier: PWY-5723
Pathway class: Generation of Precursor Metabolites and Energy
Linked pathways: pyruvate -> pyruvate decarboxylation to acetyl CoA
Evidence in the reference record: computational

Summary (from the reference record of this pathway):
Oil is a major carbon reserve in most plant seeds. Conversion of carbohydrates to oil is generally achieved by glycolysis I (from glucose 6-phosphate) and glycolysis IV (plant cytosol). Pyruvate, the end product of glycolysis, is further decarboxylated to acetyl-CoA, the precursor for fatty acid and oil biosynthesis. However, in the process, one-third of carbon is lost as CO2. An elegant experiment recently reported by Schwender et. al.[PMID 15592419], illustrated the existence of a Rubisco shunt. Comparing to glycolysis, the Rubisco shunt results in an increase of carbon conversion efficiency, yielding 20% more acetyl-CoA with 40% less carbon loss. They further showed that in oilseed rape, the Rubisco shunt is responsible for the production of 37% -75% of phosphoglycerate in the developing embryo. There are three stages in the Rubisco shunt. Stage I is composed of the non-oxidative pentose phosphate pathway (in reverse direction of what is shown in pentose phosphate pathway (non-oxidative branch)), where a series re-arrangement of carbon skeleton converts the six-carbon sugar fructose-6-phosphate to the five-carbon sugar ribulose-5-phosphate. Ribulose-5-phosphate is further converted to ribulose-1,5-bisphosphate. The net change is: 5 fructose-6-phosphate = 6 ribulose-1,5-bisphosphate Stage II is catalyzed by the carboxylase activity of Rubisco, which fixes one molecule CO2 with one molecule ribulose-1,5-bisphosphate yielding two molecules three-carbon phosphoglycerate. The net change is: 6 ribulose-1,5-bisphosphate + 6 CO2 = 12 phosphoglycerate In stage III, phosphoglycerate is converted to pyruvate via the later steps of glycolysis. Pyruvate is further metabolized to acetyl-CoA which fuels fatty acid biosynthesis (fatty acid biosynthesis initiation I and seed oil (diacylglycerol and triacylglycerol biosynthesis) accumulation. The net change is: 12 phosphoglycerate = 12 acetyl-CoA + 12 CO2 Overall, the net carbon stoichiometry via Rubisco shunt is: 5 fructose-6-phosphate = 12 acetyl-CoA + 6 CO2 Comparing to glycolysis: 5 fructose-6-phosphate = 10 acetyl-CoA + 10 CO2 Thus Rubisco shunt allows the conversion of carbohydrate into 20% more acetyl-CoA than glycolysis, and has 40% less carbon loss as CO2. Note that there is no active Calvin-Benson-Bassham cycle following the Rubisco step in developing seeds. This allows the continuation of Rubisco shunt to stage III. The whole pathway is located in the plastid.
